EMBL GEMs Devosia riboflavina IFO13584: Nucleotides and nucleic acids
Organism: Devosia riboflavina IFO13584
7 reactions and 6 genes.
The model file names no subsystems; reactions are grouped by the subsystem or pathway that their identifiers have in BiGG, VMH, KEGG or MetaCyc, so a group may be only a fragment of its pathway.

1. 3  nucleotidase  3  AMP, EC 3.1.3.6
   H2O + 3'-AMP → Adenosine + Phosphate  (cytosol)
   Genes: WP_035080355.1

2. 3  nucleotidase  3  UMP, EC 3.1.3.6
   H2O + 3'-UMP → Phosphate + Uridine  (cytosol)
   Genes: WP_035080355.1

3. 3  nucleotidase  3  cMP, EC 3.1.3.6
   H2O + 3'-cmp → Cytidine + Phosphate  (cytosol)
   Genes: WP_035080355.1

4. 3  nucleotidase  guanosine 3  phosphate, EC 3.1.3.6
   H2O + 3'-GMP → Guanosine + Phosphate  (cytosol)
   Genes: WP_035080355.1

5. Phosphoribosylformylglycinamidine synthase, EC 6.3.5.3
   ATP + N2-Formyl-N1-(5-phospho-D-ribosyl)glycinamide + L-Glutamine + H2O → ADP + 2-(Formamido)-N1-(5-phospho-D-ribosyl)acetamidine + L-Glutamate + 2 H+ + Phosphate  (cytosol)
   Genes: WP_035083345.1 and WP_035083349.1 and WP_035083352.1

6. Phosphoribosylaminoimidazole synthetase, EC 6.3.3.1
   ATP + 2-(Formamido)-N1-(5-phospho-D-ribosyl)acetamidine → ADP + 5-amino-1-(5-phospho-D-ribosyl)imidazole + H+ + Phosphate  (cytosol)
   Genes: WP_035078778.1

7. Uricase, EC 1.7.3.3
   2 H2O + O2 + Urate → Allantoin + CO2 + Hydrogen peroxide  (cytosol)
   Genes: WP_035080590.1